A KEGG organism pathway
Organism: Pelecanus crispus (Dalmatian pelican) (Eukaryotes > Animals > Birds > other Neoaves)
The steps and any description are KEGG's general ones. This genome's genes are matched to them by orthology.

Reactions
2-Oxo-3-hydroxy-4-phosphobutanoate <=> O-Phospho-4-hydroxy-L-threonine. O-Phospho-4-hydroxy-L-threonine + 2-Oxoglutarate <=> 2-Oxo-3-hydroxy-4-phosphobutanoate + L-Glutamate (R05085, EC 2.6.1.52). Catalysed by phosphoserine aminotransferase: PSAT1 (104025122).
Pyridoxal => Pyridoxal phosphate. ATP + Pyridoxal <=> ADP + Pyridoxal phosphate (R00174, EC 2.7.1.35). Catalysed by pyridoxine kinase: PDXK (104037890).
Pyridoxal phosphate => Pyridoxal. Pyridoxal phosphate + H2O <=> Pyridoxal + Orthophosphate (R00173, EC 3.1.3.74). Catalysed by pyridoxal phosphate phosphatase PHOSPHO2: PHOSPHO2 (104023761).
Pyridoxal => 4-Pyridoxate. Pyridoxal + Oxygen + H2O <=> 4-Pyridoxate + Hydrogen peroxide (R01709, EC 1.2.3.1). Catalysed by aldehyde oxidase: AOX1 (104029512).
Pyridoxine => Pyridoxine phosphate. ATP + Pyridoxine <=> ADP + Pyridoxine phosphate (R01909, EC 2.7.1.35). Catalysed by pyridoxine kinase: PDXK.
Pyridoxine phosphate => Pyridoxine. Pyridoxine + Orthophosphate <=> Pyridoxine phosphate + H2O (R01911, EC 3.1.3.74). Catalysed by pyridoxal phosphate phosphatase PHOSPHO2: PHOSPHO2.
Pyridoxamine => Pyridoxamine phosphate. ATP + Pyridoxamine <=> ADP + Pyridoxamine phosphate (R02493, EC 2.7.1.35). Catalysed by pyridoxine kinase: PDXK.
Pyridoxamine phosphate => Pyridoxamine. Pyridoxamine + Orthophosphate <=> Pyridoxamine phosphate + H2O (R02494, EC 3.1.3.74). Catalysed by pyridoxal phosphate phosphatase PHOSPHO2: PHOSPHO2.

The pathway described above: Vitamin B6 metabolism - Pelecanus crispus (Dalmatian pelican)
KEGG pathway pcri00750
Class: Metabolism > Metabolism of cofactors and vitamins
